Pathway: D-Amino acid metabolism - Melaminivora jejuensis
KEGG pathway mje00470
Organism: Melaminivora jejuensis (Prokaryotes > Bacteria > Betaproteobacteria > Melaminivora)
Genes are placed on KEGG's reference pathway by orthology. The organism may not use every step.
Class: Metabolism > Metabolism of other amino acids

Reactions:
  D-Arginine => 5-Guanidino-2-oxopentanoate. D-Arginine + Acceptor + H2O <=> 5-Guanidino-2-oxopentanoate + Ammonia + Reduced acceptor (R11018, EC 1.4.99.6). Catalysed by D-arginine dehydrogenase: LVC68_02135.
  L-Alanine <=> D-Alanine (R00401, EC 5.1.1.1). Catalysed by alanine racemase: alr (LVC68_00770), alr (LVC68_14735).
  D-Alanine => D-Alanyl-D-alanine. ATP + 2 D-Alanine <=> ADP + Orthophosphate + D-Alanyl-D-alanine (R01150, EC 6.3.2.4). Catalysed by D-alanine-D-alanine ligase: LVC68_03060.
  D-Glutamate => UDP-N-acetylmuramoyl-L-alanyl-D-glutamate. ATP + UDP-N-acetylmuramoyl-L-alanine + D-Glutamate <=> ADP + Orthophosphate + UDP-N-acetylmuramoyl-L-alanyl-D-glutamate (R02783, EC 6.3.2.9). Catalysed by UDP-N-acetylmuramoylalanine--D-glutamate ligase: murD (LVC68_03040).
  L-Glutamate <=> D-Glutamate (R00260, EC 5.1.1.3). Catalysed by glutamate racemase: murI (LVC68_10565).
  D-Phenylalanine => Phenylpyruvate. D-Phenylalanine + H2O + Quinone <=> Phenylpyruvate + Ammonia + Hydroquinone (R01374, EC 1.4.5.1). Catalysed by D-amino-acid dehydrogenase: LVC68_07965, LVC68_16145.
  meso-2,6-Diaminoheptanedioate => L-Lysine. meso-2,6-Diaminoheptanedioate <=> L-Lysine + CO2 (R00451, EC 4.1.1.20). Catalysed by diaminopimelate decarboxylase: lysA (LVC68_13585).
